A KEGG organism pathway
Organism: Pseudomonas iranensis (Prokaryotes > Bacteria > other Gammaproteobacteria > Pseudomonas)
Derived from the reference map by orthology, which does not show that the pathway is active here.
Only part of this genome's gene assignments is listed here.

## Reactions
Trinitrotoluene => 4-Hydroxylamino-2,6-dinitrotoluene. Trinitrotoluene + 2 NADPH + 2 H+ <=> 4-Hydroxylamino-2,6-dinitrotoluene + 2 NADP+ + H2O (R08014, EC 1.-.-.-). Catalysed by N-ethylmaleimide reductase: HU724_015245, HU724_015285.
Trinitrotoluene => 4-Hydroxylamino-2,6-dinitrotoluene. Trinitrotoluene + 2 NADH + 2 H+ <=> 4-Hydroxylamino-2,6-dinitrotoluene + 2 NAD+ + H2O (R08017, EC 1.-.-.-). Catalysed by N-ethylmaleimide reductase: HU724_015245, HU724_015285.
Trinitrotoluene => 2-Hydroxylamino-4,6-dinitrotoluene. Trinitrotoluene + 2 NADH + 2 H+ <=> 2-Hydroxylamino-4,6-dinitrotoluene + 2 NAD+ + H2O (R08042, EC 1.-.-.-). Catalysed by N-ethylmaleimide reductase: HU724_015245, HU724_015285.

Name of this pathway: Nitrotoluene degradation - Pseudomonas iranensis
KEGG pathway pie00633
Class: Metabolism > Xenobiotics biodegradation and metabolism
